MapMan bin: Cell cycle organisation > DNA replication > initiation
Species: Oropetium thomaeum
Database: MapMan bin assignment (PLAZA 5.0)
Identifier: 13.2.2
Parent bin: Cell cycle organisation > DNA replication
Child terms with annotated genes: Cell cycle organisation > DNA replication > initiation > auxiliary factor (CDC45) (1); Cell cycle organisation > DNA replication > initiation > MCM8-9 auxiliary complex (2); Cell cycle organisation > DNA replication > initiation > CDC45-recruitment factor (MCM10) (1); Cell cycle organisation > DNA replication > initiation > replicated DNA checkpoint protein (TopBP1) (1); Cell cycle organisation > DNA replication > initiation > GINS DNA replication fork maintenance complex (5)

Cell cycle organisation > DNA replication > initiation > auxiliary factor (CDC45) (1):
Ot_Chr2_gn32784

Cell cycle organisation > DNA replication > initiation > MCM8-9 auxiliary complex (2):
Ot_Chr2_gn32523, Ot_Chr5_g04856

Cell cycle organisation > DNA replication > initiation > CDC45-recruitment factor (MCM10) (1):
Ot_Chr2_g06527

Cell cycle organisation > DNA replication > initiation > replicated DNA checkpoint protein (TopBP1) (1):
Ot_Chr7_g10136

Cell cycle organisation > DNA replication > initiation > GINS DNA replication fork maintenance complex (5):
Ot_Chr9_g13819, Ot_Chr5_g15474, Ot_Chr5_g15501, Ot_Chr5_g04916, Ot_Chr4_g01134
